MapMan bin: Cytoskeleton organisation > plastid movement > motility factor (CHUP)
Species: Manihot esculenta
Database: MapMan bin assignment (MapMan store resource 540)
Identifier: 20.5.1
Parent bin: Cytoskeleton organisation > plastid movement

Genes assigned to this bin (1):
- LOC110617237 (protein CHUP1, chloroplastic)
